Organism: Solanum lycopersicum
Source: MapMan bin assignment (MapMan store resource 539)

Genes assigned to this bin (2):
- Solyc03g097400
- Solyc06g072690

MapMan bin: Cell division > cell cycle organisation > chromosome segregation > centromere assembly and maintenance > centromere maintenance factor (GIP)
Identifier: 13.2.3.2.2
Parent bin: Cell division > cell cycle organisation > chromosome segregation > centromere assembly and maintenance
